Phenylalanine, tyrosine and tryptophan biosynthesis - Pongo pygmaeus (Bornean orangutan)
KEGG pathway ppyg00400
Organism: Pongo pygmaeus (Bornean orangutan) (Eukaryotes > Animals > Mammals > Primates)
Genes are placed on KEGG's reference pathway by orthology. The organism may not use every step.
Class: Metabolism > Amino acid metabolism

Reactions:
  Phenylpyruvate <=> L-Phenylalanine. L-Phenylalanine + 2-Oxoglutarate <=> Phenylpyruvate + L-Glutamate (R00694, EC 2.6.1.1, 2.6.1.5). Catalysed by tyrosine aminotransferase: TAT (129015384); aspartate aminotransferase, cytoplasmic: GOT1L1 (129042493), GOT1 (129045246); aspartate aminotransferase, mitochondrial: GOT2 (129015268).
  3-(4-Hydroxyphenyl)pyruvate <=> L-Tyrosine. L-Tyrosine + 2-Oxoglutarate <=> 3-(4-Hydroxyphenyl)pyruvate + L-Glutamate (R00734, EC 2.6.1.1, 2.6.1.5). Catalysed by tyrosine aminotransferase: TAT; aspartate aminotransferase, cytoplasmic: GOT1L1, GOT1; aspartate aminotransferase, mitochondrial: GOT2.
  L-Phenylalanine => Phenylpyruvate. L-Phenylalanine + H2O + Oxygen <=> Phenylpyruvate + Ammonia + Hydrogen peroxide (R00689, EC 1.4.3.2). Catalysed by L-amino-acid oxidase: IL4I1 (129020473).
  L-Phenylalanine => L-Tyrosine. Tetrahydrobiopterin + L-Phenylalanine + Oxygen <=> Dihydrobiopterin + L-Tyrosine + H2O (R01795, EC 1.14.16.1). Catalysed by phenylalanine-4-hydroxylase: PAH (129010939).
  L-Tyrosine => 3-(4-Hydroxyphenyl)pyruvate. L-Tyrosine + H2O + Oxygen <=> 3-(4-Hydroxyphenyl)pyruvate + Ammonia + Hydrogen peroxide (R00729, EC 1.4.3.2). Catalysed by L-amino-acid oxidase: IL4I1.
